Clusters of the STRING functional association network
Organism: Saccharopolyspora erythraea NRRL 2338

Bacterial regulatory helix-turn-helix protein, lysR family, and Cysteine dioxygenase type I: SACE_RS01295, SACE_RS01300, SACE_RS01665, ptlR, SACE_RS01690, SACE_RS01695, SACE_RS01700, SACE_RS01705, SACE_RS01710, SACE_RS05035, SACE_RS06720, yvbU, SACE_RS08020, SACE_RS08935, yybE, SACE_RS12865, SACE_RS12880, SACE_RS12885, SACE_RS13410, alsR, SACE_RS13510, SACE_RS14715, SACE_RS14935, mgrA, SACE_RS14945, SACE_RS15030, SACE_RS15230, SACE_RS16020, SACE_RS16805, abaB2, SACE_RS17915, SACE_RS17920, SACE_RS18295, SACE_RS18665, SACE_RS18825, SACE_RS19365, SACE_RS19370, SACE_RS19455, SACE_RS19460, SACE_RS21335, oxyS, SACE_RS22245, SACE_RS22355, SACE_4689, SACE_RS22795, SACE_RS23245, SACE_RS23530, SACE_RS25750, SACE_RS26095, SACE_RS27365, SACE_RS28635, SACE_RS30145, SACE_RS30710, SACE_RS32200
Bacterial regulatory helix-turn-helix protein, lysR family: SACE_RS01295, SACE_RS01300, SACE_RS05035, SACE_RS06720, yvbU, SACE_RS08020, SACE_RS08935, yybE, SACE_RS12865, SACE_RS12880, SACE_RS12885, SACE_RS13410, alsR, SACE_RS13510, SACE_RS14715, SACE_RS14945, SACE_RS15030, SACE_RS15230, SACE_RS16020, SACE_RS16805, abaB2, SACE_RS17915, SACE_RS17920, SACE_RS18295, SACE_RS18665, SACE_RS18825, SACE_RS19365, SACE_RS19370, SACE_RS21335, oxyS, SACE_RS22245, SACE_RS22355, SACE_4689, SACE_RS22795, SACE_RS23245, SACE_RS23530, SACE_RS25750, SACE_RS26095, SACE_RS27365, SACE_RS28635, SACE_RS30145, SACE_RS30710, SACE_RS32200
Bacterial regulatory helix-turn-helix protein, lysR family: SACE_RS05035, SACE_RS06720, yvbU, SACE_RS08020, SACE_RS08935, yybE, SACE_RS12865, SACE_RS13410, alsR, SACE_RS13510, SACE_RS14715, SACE_RS14945, SACE_RS15030, SACE_RS15230, SACE_RS16020, SACE_RS17915, SACE_RS17920, SACE_RS18295, SACE_RS18665, SACE_RS18825, SACE_RS19365, SACE_RS19370, SACE_RS21335, oxyS, SACE_RS22245, SACE_RS22355, SACE_4689, SACE_RS22795, SACE_RS23245, SACE_RS23530, SACE_RS25750, SACE_RS26095, SACE_RS27365, SACE_RS28635, SACE_RS30145, SACE_RS30710, SACE_RS32200
Bacterial regulatory helix-turn-helix protein, lysR family: SACE_RS05035, SACE_RS06720, yvbU, SACE_RS08020, SACE_RS08935, yybE, SACE_RS12865, SACE_RS13410, alsR, SACE_RS13510, SACE_RS14945, SACE_RS15030, SACE_RS16020, SACE_RS18295, SACE_RS18665, SACE_RS18825, SACE_RS19365, SACE_RS19370, SACE_RS21335, oxyS, SACE_RS22355, SACE_4689, SACE_RS22795, SACE_RS23245, SACE_RS23530, SACE_RS25750, SACE_RS26095, SACE_RS27365, SACE_RS28635, SACE_RS30145, SACE_RS30710
Bacterial regulatory helix-turn-helix protein, lysR family: SACE_RS05035, SACE_RS06720, yvbU, SACE_RS08020, yybE, SACE_RS13410, SACE_RS13510, SACE_RS14945, SACE_RS15030, SACE_RS16020, SACE_RS18665, SACE_RS18825, SACE_RS19365, SACE_RS19370, SACE_RS21335, SACE_4689, SACE_RS23245, SACE_RS23530, SACE_RS27365, SACE_RS28635
Bacterial regulatory helix-turn-helix protein, lysR family: SACE_RS05035, yvbU, SACE_RS13410, SACE_RS13510, SACE_RS14945, SACE_RS16020, SACE_RS18665, SACE_RS19365, SACE_RS19370, SACE_RS21335, SACE_4689, SACE_RS23530, SACE_RS27365, SACE_RS28635
Bacterial regulatory helix-turn-helix protein, lysR family: SACE_RS05035, SACE_RS13410, SACE_RS13510, SACE_RS19365, SACE_RS28635
Bacterial regulatory helix-turn-helix protein, lysR family: SACE_RS14945, SACE_RS16020, SACE_RS18665, SACE_RS19370, SACE_RS21335, SACE_RS27365
Bacterial regulatory helix-turn-helix protein, lysR family: SACE_RS06720, SACE_RS08020, yybE, SACE_RS15030, SACE_RS18825
Bacterial regulatory helix-turn-helix protein, lysR family: SACE_RS08935, SACE_RS12865, SACE_RS18295, oxyS, SACE_RS25750, SACE_RS26095, SACE_RS30710
Proline metabolic process: proB, proA, SACE_RS09690, pruA, proC
Mixed, incl. Cysteine dioxygenase type I, and malonyl-CoA metabolic process: SACE_RS01665, ptlR, SACE_RS01690, SACE_RS01695, SACE_RS01700, SACE_RS01705, SACE_RS01710
Mixed, incl. EamA domain, and Domain of unknown function DUF4190: SACE_RS06805, SACE_RS23135, SACE_RS23140, SACE_RS23145, SACE_RS23150, SACE_5998, SACE_RS32205
Mostly uncharacterized, incl. Fusaric acid resistance protein-like, and Protein of unknown function DUF2795: SACE_RS02095, SACE_RS02100, SACE_RS06200, SACE_RS15115, yrhK, SACE_RS21320, SACE_RS22690, SACE_4679, SACE_4680, SACE_RS39535, SACE_RS27290, SACE_RS27295, SACE_RS27300, SACE_RS27305, SACE_RS27310, SACE_RS38460
Fusaric acid resistance protein-like, and Protein of unknown function DUF2795: SACE_RS02095, SACE_RS02100, SACE_RS06200, SACE_RS15115, SACE_RS21320
Mixed, incl. UDP-glucose 4-epimerase activity, and Polyketide cyclase/dehydrase: SACE_RS39535, SACE_RS27290, SACE_RS27295, SACE_RS27300, SACE_RS27305
Mixed, incl. Sulphur transport: SACE_0220, SACE_RS01085, SACE_RS01090, SACE_RS01095, SACE_RS01100
Mixed, incl. Penicillin and cephalosporin biosynthesis, and Bacterial exopeptidase dimerisation domain: SACE_RS02055, SACE_RS02060, SACE_RS06705, SACE_RS40335, SACE_RS06710, SACE_RS06725, penA,, SACE_RS10815, SACE_RS10820, SACE_RS14440, SACE_RS14445, SACE_RS14450, SACE_RS16720, gnl, SACE_RS18795, penP, SACE_RS21030, SACE_RS21585, SACE_RS21590, SACE_RS21595, SACE_RS22410, SACE_RS22415, SACE_RS22420, SACE_RS24100, SACE_RS24770, SACE_RS25715, SACE_RS37950, SACE_RS26155, SACE_RS27150, SACE_RS27155, SACE_RS27160, SACE_RS27750, SACE_RS27755, SACE_RS31425, SACE_RS31430, SACE_RS32270, SACE_RS38130, SACE_RS38135, SACE_RS35450
Mixed, incl. Bacterial exopeptidase dimerisation domain, and Senescence marker protein-30 (SMP-30): SACE_RS02055, SACE_RS02060, SACE_RS10815, SACE_RS10820, SACE_RS14440, SACE_RS14445, SACE_RS14450, SACE_RS16720, gnl, SACE_RS21030, SACE_RS21585, SACE_RS21590, SACE_RS21595, SACE_RS22410, SACE_RS22415, SACE_RS22420, SACE_RS24100, SACE_RS24770, SACE_RS26155, SACE_RS27150, SACE_RS27155, SACE_RS27160, SACE_RS27750, SACE_RS27755, SACE_RS31425, SACE_RS31430, SACE_RS32270, SACE_RS38130, SACE_RS38135, SACE_RS35450
Mostly uncharacterized, incl. Pyridine nucleotide-disulphide oxidoreductase, and Glyoxalase-like domain: SACE_RS02055, SACE_RS02060, SACE_RS14440, SACE_RS14445, SACE_RS14450, SACE_RS21585, SACE_RS21590, SACE_RS21595, SACE_RS24100, SACE_RS24770, SACE_RS26155, SACE_RS27750, SACE_RS27755, SACE_RS32270, SACE_RS38130, SACE_RS38135, SACE_RS35450
Mostly uncharacterized, incl. Glyoxalase-like domain, and RpiR-like, SIS domain: SACE_RS02055, SACE_RS02060, SACE_RS21585, SACE_RS21590, SACE_RS21595, SACE_RS24770, SACE_RS27750, SACE_RS27755, SACE_RS38130, SACE_RS38135, SACE_RS35450
Mixed, incl. RpiR-like, SIS domain, and Imidazolonepropionase activity: SACE_RS21585, SACE_RS21590, SACE_RS21595, SACE_RS27750, SACE_RS27755
Glutathione metabolism: ggt1, pepA, pepN, pepB, ggt2, SACE_RS14110, SACE_RS20240
Mixed, incl. 5-deoxynucleotidase activity, and Transcription regulator Rrf2-type, conserved site: SACE_RS14440, SACE_RS14445, SACE_RS14450, SACE_RS24100, SACE_RS26155, SACE_RS32270
Mixed, incl. Amidohydrolase, and Senescence marker protein-30 (SMP-30): SACE_RS10815, SACE_RS10820, SACE_RS16720, gnl, SACE_RS21030, SACE_RS22410, SACE_RS22415, SACE_RS22420, SACE_RS27150, SACE_RS27155, SACE_RS27160, SACE_RS31425, SACE_RS31430
Amidohydrolase, and Dipeptide transport: SACE_RS22410, SACE_RS22415, SACE_RS22420, SACE_RS31425, SACE_RS31430
Senescence marker protein-30 (SMP-30), and Polymerase beta, nucleotidyltransferase: SACE_RS10815, SACE_RS10820, SACE_RS16720, gnl, SACE_RS21030
Penicillin and cephalosporin biosynthesis: SACE_RS06725, penA,, SACE_RS18795, penP, SACE_RS25715
Mixed, incl. Metal-dependent hydrolase, composite domain superfamily, and Cytosine transport: SACE_RS00700, SACE_1540, SACE_RS07570, SACE_RS11170, SACE_RS11175, dapE2, SACE_RS14255, SACE_2940, SACE_2941, hutC, SACE_RS15495, SACE_RS15505, SACE_RS15510, SACE_RS17390, SACE_RS18785, SACE_RS18790, SACE_RS19025, SACE_RS19660, SACE_RS39345, SACE_RS23275, SACE_RS23280, hutH2, SACE_RS23980, SACE_RS29040, SACE_RS30465, SACE_RS30470, SACE_RS30475, yhjB, hutI, SACE_RS30775, SACE_RS30780, hutU, hutH, SACE_RS30795, SACE_RS34815, SACE_RS35510
Mixed, incl. Amidohydrolase 3, and Dihydrofolate reductase activity: SACE_1540, SACE_RS07570, SACE_RS11170, SACE_RS11175, SACE_RS14255, SACE_2940, SACE_2941, SACE_RS17390, SACE_RS18785, SACE_RS18790, SACE_RS19025, SACE_RS23280, SACE_RS23980, SACE_RS30465, SACE_RS30470, SACE_RS30475, yhjB
Amidohydrolase 3, and Glycoside hydrolase-type carbohydrate-binding: SACE_1540, SACE_RS07570, SACE_RS11170, SACE_RS11175, SACE_RS17390, SACE_RS18785, SACE_RS18790, SACE_RS19025, SACE_RS23280, SACE_RS23980
Alkaloid catabolic process: SACE_1540, SACE_RS07570, SACE_RS11170, SACE_RS11175, SACE_RS23280
Formate metabolic process, and Cytosine transport: SACE_RS19660, SACE_RS39345, SACE_RS23275, hutH2, SACE_RS29040, hutI, SACE_RS30775, SACE_RS30780, hutU, hutH, SACE_RS30795, SACE_RS34815
Histidine metabolism, and Aromatic amino acid lyase: hutH2, hutI, SACE_RS30775, SACE_RS30780, hutU, hutH
Major facilitator, sugar transporter-like, and Putative deacetylase LmbE-like domain superfamily: kgtP, SACE_1421, SACE_RS12570, SACE_2578, SACE_2579, SACE_RS12585, SACE_RS12600, SACE_RS12605, SACE_RS13050, SACE_RS13055, SACE_RS13060, SACE_RS14390, ydfJ, SACE_RS24775, SACE_RS27225, SACE_RS29395, SACE_RS32160, SACE_RS32175
Mixed, incl. MFS transporter, metabolite:H symporter, and Amidohydrolase: kgtP, SACE_1421, SACE_RS13050, SACE_RS13055, SACE_RS13060, SACE_RS14390, ydfJ, SACE_RS24775, SACE_RS27225, SACE_RS29395
MFS transporter, metabolite:H symporter, and Sugar transporter, conserved site: SACE_RS14390, ydfJ, SACE_RS24775, SACE_RS27225, SACE_RS29395
Mixed, incl. Putative deacetylase LmbE-like domain superfamily, and D-aminoacylase, insert domain superfamily: SACE_RS12570, SACE_2578, SACE_2579, SACE_RS12585, SACE_RS12600, SACE_RS12605
Bacterial transcriptional regulator, and Cyclophilin-like domain superfamily: SACE_RS00275, SACE_RS00280, SACE_RS04050, SACE_RS07610, pxpA, alpH, SACE_RS07625, SACE_RS07630, kdgR, SACE_RS12845, SACE_RS13485, SACE_RS13695, iclR, pcaR-2, SACE_RS17130, SACE_RS17135, SACE_RS17140, SACE_RS19140, SACE_RS21130, SACE_RS22685, kdgR-2, SACE_RS36790, pcaR-3, SACE_RS25525, gylR, SACE_RS25565, SACE_RS25570, kdgR-3, SACE_RS25580, SACE_RS25585, SACE_RS25590, SACE_RS25595, SACE_RS26880, SACE_RS29485, ssfR, ssfR-2, SACE_RS32520
Bacterial transcriptional regulator, and Cyclophilin-like domain superfamily: SACE_RS00275, SACE_RS00280, SACE_RS04050, SACE_RS07610, pxpA, alpH, SACE_RS07625, SACE_RS07630, kdgR, SACE_RS12845, SACE_RS13485, SACE_RS13695, iclR, pcaR-2, SACE_RS17130, SACE_RS17135, SACE_RS17140, SACE_RS19140, SACE_RS21130, SACE_RS22685, kdgR-2, SACE_RS36790, pcaR-3, SACE_RS25525, gylR, SACE_RS26880, SACE_RS29485, ssfR, ssfR-2, SACE_RS32520
